Organism: Absicoccus porci. Proteins placed by automatic annotation (unreviewed entries).

Member: D-alanine--D-alanine ligase (EC 6.3.2.4). Genes: ddl (EDX97_10495, A0A3N0HXK9)
  2 D-alanine + ATP = D-alanyl-D-alanine + ADP + phosphate + H(+) [RHEA:11224]
Member: UDP-N-acetylmuramate dehydrogenase (EC 1.3.1.98). Genes: murB (EDX97_10430, A0A3N0HX93), murB (EDX97_01855, A0A3N0I332)
  UDP-N-acetyl-alpha-D-muramate + NADP(+) = UDP-N-acetyl-3-O-(1-carboxyvinyl)-alpha-D-glucosamine + NADPH + H(+) [RHEA:12248]
Member: glutamate racemase (EC 5.1.1.3). Genes: murI (EDX97_04660, A0A3N0I0W1)
  L-glutamate = D-glutamate [RHEA:12813]
Member: UDP-N-acetylmuramoyl-L-alanine--D-glutamate ligase (EC 6.3.2.9). Genes: murD (EDX97_02865, A0A3N0I3C5)
  UDP-N-acetyl-alpha-D-muramoyl-L-alanine + D-glutamate + ATP = UDP-N-acetyl-alpha-D-muramoyl-L-alanyl-D-glutamate + ADP + phosphate + H(+) [RHEA:16429]
Member: UDP-N-acetylglucosamine 1-carboxyvinyltransferase (EC 2.5.1.7). Genes: murA (EDX97_08940, A0A3N0HZJ1)
  phosphoenolpyruvate + UDP-N-acetyl-alpha-D-glucosamine = UDP-N-acetyl-3-O-(1-carboxyvinyl)-alpha-D-glucosamine + phosphate [RHEA:18681]
Member: UDP-N-acetylmuramoyl-tripeptide--D-alanyl-D-alanine ligase (EC 6.3.2.10). Genes: murF (EDX97_10500, A0A3N0HXS3)
  D-alanyl-D-alanine + UDP-N-acetyl-alpha-D-muramoyl-L-alanyl-gamma-D-glutamyl-meso-2,6-diaminopimelate + ATP = UDP-N-acetyl-alpha-D-muramoyl-L-alanyl-gamma-D-glutamyl-meso-2,6-diaminopimeloyl-D-alanyl-D-alanine + ADP + phosphate + H(+) [RHEA:28374]
Member: phospho-N-acetylmuramoyl-pentapeptide-transferase (EC 2.7.8.13). Genes: mraY (EDX97_02860, A0A3N0I3C2)
  UDP-N-acetyl-alpha-D-muramoyl-L-alanyl-gamma-D-glutamyl-meso-2,6-diaminopimeloyl-D-alanyl-D-alanine + di-trans,octa-cis-undecaprenyl phosphate = di-trans,octa-cis-undecaprenyl diphospho-N-acetyl-alpha-D-muramoyl-L-alanyl-D-glutamyl-meso-2,6-diaminopimeloyl-D-alanyl-D-alanine + UMP [RHEA:28386]
Member: undecaprenyldiphospho-muramoylpentapeptide beta-N-acetylglucosaminyltransferase (EC 2.4.1.227). Genes: murG (EDX97_01850, A0A3N0I408)
  di-trans,octa-cis-undecaprenyl diphospho-N-acetyl-alpha-D-muramoyl-L-alanyl-D-glutamyl-meso-2,6-diaminopimeloyl-D-alanyl-D-alanine + UDP-N-acetyl-alpha-D-glucosamine = di-trans,octa-cis-undecaprenyl diphospho-[N-acetyl-alpha-D-glucosaminyl-(1->4)]-N-acetyl-alpha-D-muramoyl-L-alanyl-D-glutamyl-meso-2,6-diaminopimeloyl-D-alanyl-D-alanine + UDP + H(+) [RHEA:31227]
Member: lipid II isoglutaminyl synthase (glutamine-hydrolyzing) (EC 6.3.5.13); glutaminase (EC 3.5.1.2). Genes: gatD (EDX97_03340, A0A3N0I4N5)
  beta-D-GlcNAc-(1->4)-Mur2Ac(oyl-L-Ala-gamma-D-Glu-L-Lys-D-Ala-D-Ala)-di-trans,octa-cis-undecaprenyl diphosphate + L-glutamine + ATP + H2O = beta-D-GlcNAc-(1->4)-Mur2Ac(oyl-L-Ala-D-isoglutaminyl-L-Lys-D-Ala-D-Ala)-di-trans,octa-cis-undecaprenyl diphosphate + L-glutamate + ADP + phosphate + H(+) [RHEA:57928]
  L-glutamine + H2O = L-glutamate + NH4(+) [RHEA:15889]
Member: lipid II isoglutaminyl synthase (glutamine-hydrolyzing) (EC 6.3.5.13). Genes: murT (EDX97_03335, A0A3N0I3N6)
  beta-D-GlcNAc-(1->4)-Mur2Ac(oyl-L-Ala-gamma-D-Glu-L-Lys-D-Ala-D-Ala)-di-trans,octa-cis-undecaprenyl diphosphate + L-glutamine + ATP + H2O = beta-D-GlcNAc-(1->4)-Mur2Ac(oyl-L-Ala-D-isoglutaminyl-L-Lys-D-Ala-D-Ala)-di-trans,octa-cis-undecaprenyl diphosphate + L-glutamate + ADP + phosphate + H(+) [RHEA:57928]
  beta-D-GlcNAc-(1->4)-Mur2Ac(oyl-L-Ala-gamma-D-O-P-Glu-L-Lys-D-Ala-D-Ala)-di-trans,octa-cis-undecaprenyl diphosphate + NH4(+) = beta-D-GlcNAc-(1->4)-Mur2Ac(oyl-L-Ala-D-isoglutaminyl-L-Lys-D-Ala-D-Ala)-di-trans,octa-cis-undecaprenyl diphosphate + phosphate + H(+) [RHEA:57932]
  beta-D-GlcNAc-(1->4)-Mur2Ac(oyl-L-Ala-gamma-D-Glu-L-Lys-D-Ala-D-Ala)-di-trans,octa-cis-undecaprenyl diphosphate + ATP = beta-D-GlcNAc-(1->4)-Mur2Ac(oyl-L-Ala-gamma-D-O-P-Glu-L-Lys-D-Ala-D-Ala)-di-trans,octa-cis-undecaprenyl diphosphate + ADP [RHEA:59488]
Other members. Genes: murE (EDX97_03205, A0A3N0I3I1), EDX97_02225 (A0A3N0I479)

Pathway: peptidoglycan biosynthesis (cell wall biogenesis) in Absicoccus porci.
